A KEGG organism pathway
Organism: Parasphingopyxis sp. CP4 (Prokaryotes > Bacteria > Alphaproteobacteria > Parasphingopyxis)
Projected from a reference pathway through KEGG orthologs, so not all of it need apply to this organism.

Reaction sequence 1:
1) D-Fructose 6-phosphate => D-Glucosamine 6-phosphate. L-Glutamine + D-Fructose 6-phosphate <=> L-Glutamate + D-Glucosamine 6-phosphate (R00768, EC 2.6.1.16). Catalysed by glutamine---fructose-6-phosphate transaminase (isomerizing): glmS (HFP51_06690).
2) D-Glucosamine 6-phosphate <=> alpha-D-Glucosamine 1-phosphate. alpha-D-Glucosamine 1-phosphate <=> D-Glucosamine 6-phosphate (R02060, EC 5.4.2.10). Catalysed by phosphoglucosamine mutase: HFP51_01765.
3) alpha-D-Glucosamine 1-phosphate => N-Acetyl-alpha-D-glucosamine 1-phosphate. Acetyl-CoA + alpha-D-Glucosamine 1-phosphate <=> CoA + N-Acetyl-alpha-D-glucosamine 1-phosphate (R05332, EC 2.3.1.157). Catalysed by bifunctional UDP-N-acetylglucosamine pyrophosphorylase / glucosamine-1-phosphate N-acetyltransferase: glmU (HFP51_06725).
4) N-Acetyl-alpha-D-glucosamine 1-phosphate => UDP-N-acetyl-alpha-D-glucosamine. UTP + N-Acetyl-alpha-D-glucosamine 1-phosphate <=> Diphosphate + UDP-N-acetyl-alpha-D-glucosamine (R00416, EC 2.7.7.23). Catalysed by bifunctional UDP-N-acetylglucosamine pyrophosphorylase / glucosamine-1-phosphate N-acetyltransferase: glmU.
5) UDP-N-acetyl-alpha-D-glucosamine => UDP-N-acetyl-3-(1-carboxyvinyl)-D-glucosamine. Phosphoenolpyruvate + UDP-N-acetyl-alpha-D-glucosamine <=> UDP-N-acetyl-3-(1-carboxyvinyl)-D-glucosamine + Orthophosphate (R00660, EC 2.5.1.7). Catalysed by UDP-N-acetylglucosamine 1-carboxyvinyltransferase: murA (HFP51_08095).
6) UDP-N-acetyl-3-(1-carboxyvinyl)-D-glucosamine => UDP-N-acetylmuramate. UDP-N-acetylmuramate + NAD+ <=> UDP-N-acetyl-3-(1-carboxyvinyl)-D-glucosamine + NADH + H+ (R03191, EC 1.3.1.98). Catalysed by UDP-N-acetylmuramate dehydrogenase: murB (HFP51_14625). Alternatively: UDP-N-acetylmuramate + NADP+ <=> UDP-N-acetyl-3-(1-carboxyvinyl)-D-glucosamine + NADPH + H+ (R03192, EC 1.3.1.98). Catalysed by UDP-N-acetylmuramate dehydrogenase: murB.

Reaction sequence 2:
1) D-Fructose 6-phosphate <=> D-Mannose 6-phosphate. D-Mannose 6-phosphate <=> D-Fructose 6-phosphate (R00772, EC 5.3.1.8). Catalysed by mannose-6-phosphate isomerase: HFP51_12475; mannose-1-phosphate guanylyltransferase / mannose-6-phosphate isomerase: HFP51_12345.
2) D-Mannose 6-phosphate <=> D-Mannose 1-phosphate (R01818, EC 5.4.2.8). Catalysed by phosphomannomutase: HFP51_09130.
3) D-Mannose 1-phosphate <=> GDP-mannose. GTP + D-Mannose 1-phosphate <=> Diphosphate + GDP-mannose (R00885, EC 2.7.7.13). Catalysed by mannose-1-phosphate guanylyltransferase / mannose-6-phosphate isomerase: HFP51_12345.

Reaction sequence 3:
1) alpha-D-Galactose => alpha-D-Galactose 1-phosphate. ATP + alpha-D-Galactose <=> ADP + alpha-D-Galactose 1-phosphate (R01092, EC 2.7.1.6). Catalysed by galactokinase: galK (HFP51_07375).
2) alpha-D-Galactose 1-phosphate <=> UDP-alpha-D-galactose. UDP-glucose + alpha-D-Galactose 1-phosphate <=> D-Glucose 1-phosphate + UDP-alpha-D-galactose (R00955, EC 2.7.7.12). Catalysed by UDPglucose--hexose-1-phosphate uridylyltransferase: HFP51_07370.

Reaction sequence 4:
1) UDP-glucose => UDP-glucuronate. UDP-glucose + H2O + 2 NAD+ <=> UDP-glucuronate + 2 NADH + 2 H+ (R00286, EC 1.1.1.22). Catalysed by UDPglucose 6-dehydrogenase: HFP51_01975.
2) UDP-glucuronate <=> UDP-D-galacturonate (R01385, EC 5.1.3.6). Catalysed by UDP-glucuronate 4-epimerase: HFP51_01695.

Reaction sequence 5 (genes listed for only part of it):
1) 1,6-Anhydro-N-acetyl-beta-muramate => N-Acetylmuramic acid 6-phosphate. Reaction R12755. No gene is listed for this step.
2) N-Acetylmuramic acid 6-phosphate => N-Acetylmuramate. Reaction R11785. No gene is listed for this step.
3) N-Acetylmuramate => N-Acetylmuramic acid alpha-1-phosphate. N-Acetylmuramate + ATP <=> N-Acetylmuramic acid alpha-1-phosphate + ADP (R11024, EC 2.7.1.221). Catalysed by N-acetylmuramate 1-kinase: HFP51_04895.
4) N-Acetylmuramic acid alpha-1-phosphate => UDP-N-acetylmuramate. N-Acetylmuramic acid alpha-1-phosphate + UTP <=> UDP-N-acetylmuramate + Diphosphate (R11025, EC 2.7.7.99). Catalysed by N-acetyl-alpha-D-muramate 1-phosphate uridylyltransferase: HFP51_04890.

Further reactions:
  D-Glucose 1-phosphate <=> UDP-glucose. UTP + D-Glucose 1-phosphate <=> Diphosphate + UDP-glucose (R00289, EC 2.7.7.9). Catalysed by UTP--glucose-1-phosphate uridylyltransferase: galU (HFP51_10705).
  UDP-glucose <=> UDP-alpha-D-galactose (R00291, EC 5.1.3.2). Catalysed by UDP-glucose 4-epimerase: HFP51_03465, galE (HFP51_10390).
  UDP-N-acetyl-alpha-D-glucosamine <=> UDP-N-acetyl-D-mannosamine (R00420, EC 5.1.3.14). Catalysed by UDP-N-acetylglucosamine 2-epimerase (non-hydrolysing): wecB (HFP51_01160).
  N-Acetyl-D-glucosamine => N-Acetyl-alpha-D-glucosamine 1-phosphate. N-Acetyl-D-glucosamine + ATP <=> N-Acetyl-alpha-D-glucosamine 1-phosphate + ADP (R08968, EC 2.7.1.162, 2.7.1.-). Catalysed by N-acetylmuramate 1-kinase: HFP51_04895.
  Chitobiose => N-Acetyl-D-glucosamine. Chitobiose + H2O <=> 2 N-Acetyl-D-glucosamine (R00022, EC 3.2.1.52). Catalysed by beta-N-acetylhexosaminidase: nagZ (HFP51_00040).
  alpha-D-Glucose 6-phosphate <=> beta-D-Fructose 6-phosphate (R02740, EC 5.3.1.9). Catalysed by glucose-6-phosphate isomerase: pgi (HFP51_07570).
  alpha-D-Glucose 6-phosphate <=> D-Fructose 6-phosphate (R13199, EC 5.3.1.9). Catalysed by glucose-6-phosphate isomerase: pgi.
  D-Glucose 1-phosphate => dTDP-glucose. dTTP + D-Glucose 1-phosphate <=> Diphosphate + dTDP-glucose (R02328, EC 2.7.7.24). Catalysed by glucose-1-phosphate thymidylyltransferase: rfbA (HFP51_03600).
  UDP-glucose => UDP-6-sulfoquinovose. UDP-glucose + Sulfite <=> UDP-6-sulfoquinovose + H2O (R05775, EC 3.13.1.1). Catalysed by UDP-sulfoquinovose synthase: HFP51_01200, HFP51_12800.
  D-Mannose => D-Mannose 6-phosphate. Protein N(pi)-phospho-L-histidine + D-Mannose <=> Protein histidine + D-Mannose 6-phosphate (R02630, EC 2.7.1.191). Catalysed by mannose PTS system EIIA component: HFP51_04065.

Compounds on the reference map, across all species:
UDP-glucose; D-Glucose; UDP-N-acetyl-alpha-D-glucosamine; UDP-alpha-D-galactose; D-Fructose 6-phosphate; D-Fructose; GDP-mannose; D-Glucose 1-phosphate; N-Acetyl-D-glucosamine; D-Mannose; UDP-glucuronate; D-Xylose; UDP-D-xylose; D-Glucuronate; UDP-N-acetyl-D-galactosamine; D-Arabinose; L-Arabinose; alpha-D-Glucose; D-Mannose 6-phosphate; GDP-L-fucose; D-Glucosamine; D-Galacturonate; D-Glucosamine 6-phosphate; N-Acetyl-D-glucosamine 6-phosphate; GDP-glucose; alpha-D-Galactose 1-phosphate; Chitin; ADP-glucose; CDP-glucose; UDP-D-galacturonate; D-Mannose 1-phosphate; N-Acetyl-D-mannosamine; alpha-D-Glucose 6-phosphate; Pectin; Chitosan; dTDP-glucose; UDP-L-arabinose; GDP-D-mannuronate; alpha-D-Galactose; L-Fucose; UDP-N-acetylmuramate; N-Acetyl-D-galactosamine; UDP-N-acetyl-D-mannosamine; UDP-apiose; Chitobiose; D-Galactosamine; GDP-L-galactose; 1,4-beta-D-Xylan; Arabinan; N-Acetylmuramate; L-Fucose 1-phosphate; UDP-alpha-D-galactofuranose; alpha-D-Xylose 1-phosphate; beta-L-Arabinose 1-phosphate; 1-Phospho-alpha-D-galacturonate; N-Acetyl-D-mannosamine 6-phosphate; N-Acetyl-alpha-D-glucosamine 1-phosphate; UDP-N-acetyl-3-(1-carboxyvinyl)-D-glucosamine; D-Glucuronate 1-phosphate; D-Glucosaminide; alpha-D-Glucosamine 1-phosphate; N-Acetyl-D-galactosamine 6-phosphate; D-Galactosamine 6-phosphate; UDP-6-sulfoquinovose; GDP-L-gulose; alpha-D-Arabinopyranose 1-phosphate; N-Acetylmuramic acid 6-phosphate; GDP-D-arabinopyranose; N-Acetyl-alpha-D-galactosamine 1-phosphate; UDP-L-arabinofuranose; 1,6-Anhydro-N-acetyl-beta-muramate; N-Acetylmuramic acid alpha-1-phosphate; alpha-D-Galactosamine 1-phosphate

The pathway described above: Amino sugar and nucleotide sugar metabolism - Parasphingopyxis sp. CP4
KEGG pathway parp00520
Class: Metabolism > Glycan biosynthesis and metabolism

Modules complete in this genome:
  UDP-Gal biosynthesis, Gal => UDP-Gal (M00554)
  UDP-GlcNAc biosynthesis, prokaryotes, Fru-6P => UDP-GlcNAc (M00909)
  UDP-MurNAc biosynthesis, Fru-6P => UDP-MurNAc (M00995)
  UDP-GlcA/GalA biosynthesis, UDP-Glc => UDP-GlcA => UDP-GalA (M00999)
  GDP-Man biosynthesis, Fru-6P => GDP-Man (M01000)

Related pathways:
  Glycolysis / Gluconeogenesis; Pentose and glucuronate interconversions; Fructose and mannose metabolism; Galactose metabolism; Ascorbate and aldarate metabolism; Starch and sucrose metabolism; Streptomycin biosynthesis; Polyketide sugar unit biosynthesis; Acarbose and validamycin biosynthesis; Biosynthesis of various nucleotide sugars; Peptidoglycan biosynthesis
